A KEGG organism pathway
Organism: Candidatus Kaistella beijingensis (Prokaryotes > Bacteria > Bacteroidota > Kaistella)
Projected from a reference pathway through KEGG orthologs, so not all of it need apply to this organism.

Reaction sequence 1 (genes listed for only part of it):
(1) Lycopene => gamma-Carotene. Reaction R05341. No gene is listed for this step.
(2) gamma-Carotene => beta-Carotene. Reaction R03824. No gene is listed for this step.
(3) beta-Carotene => beta-Cryptoxanthin. beta-Carotene + 2 Reduced ferredoxin + H+ + Oxygen <=> beta-Cryptoxanthin + 2 Oxidized ferredoxin + H2O (R07558, EC 1.14.15.24). Catalysed by beta-carotene 3-hydroxylase: J4771_06455.
(4) beta-Cryptoxanthin => Zeaxanthin. beta-Cryptoxanthin + 2 Reduced ferredoxin + H+ + Oxygen <=> Zeaxanthin + 2 Oxidized ferredoxin + H2O (R07559, EC 1.14.15.24). Catalysed by beta-carotene 3-hydroxylase: J4771_06455.

Further reactions:
- 15-cis-Phytoene => all-trans-Phytofluene. 15-cis-Phytoene + Acceptor <=> all-trans-Phytofluene + Reduced acceptor (R09692, EC 1.3.99.28, 1.3.99.29, 1.3.99.31). Catalysed by phytoene desaturase: crtI (J4771_06440).
- all-trans-Phytofluene => all-trans-zeta-Carotene. all-trans-Phytofluene + Acceptor <=> all-trans-zeta-Carotene + Reduced acceptor (R04787, EC 1.3.99.28, 1.3.99.29, 1.3.99.31). Catalysed by phytoene desaturase: crtI.
- all-trans-zeta-Carotene => all-trans-Neurosporene. all-trans-zeta-Carotene + Reduced acceptor + Oxygen <=> all-trans-Neurosporene + 2 H2O + Acceptor (R04798, EC 1.3.99.26, 1.3.99.28, 1.3.99.31). Catalysed by phytoene desaturase: crtI.
- all-trans-Neurosporene => Lycopene. all-trans-Neurosporene + Reduced acceptor + Oxygen <=> Lycopene + Acceptor + 2 H2O (R04800, EC 1.3.99.26, 1.3.99.31). Catalysed by phytoene desaturase: crtI.
- alpha-Carotene => Zeinoxanthin. alpha-Carotene + 2 Reduced ferredoxin + H+ + Oxygen <=> Zeinoxanthin + 2 Oxidized ferredoxin + H2O (R07530, EC 1.14.15.24). Catalysed by beta-carotene 3-hydroxylase: J4771_06455.
- Canthaxanthin => Phoenicoxanthin. Canthaxanthin + 2 Reduced ferredoxin + H+ + Oxygen <=> Phoenicoxanthin + 2 Oxidized ferredoxin + H2O (R07568, EC 1.14.15.24). Catalysed by beta-carotene 3-hydroxylase: J4771_06455.
- Phoenicoxanthin => Astaxanthin. Phoenicoxanthin + 2 Reduced ferredoxin + H+ + Oxygen <=> Astaxanthin + 2 Oxidized ferredoxin + H2O (R07572, EC 1.14.15.24). Catalysed by beta-carotene 3-hydroxylase: J4771_06455.
- alpha-Cryptoxanthin => Lutein. alpha-Cryptoxanthin + 2 Reduced ferredoxin + H+ + Oxygen <=> Lutein + 2 Oxidized ferredoxin + H2O (R07851, EC 1.14.15.24). Catalysed by beta-carotene 3-hydroxylase: J4771_06455.
- Echinenone => 3'-Hydroxyechinenone. Echinenone + 2 Reduced ferredoxin + H+ + Oxygen <=> 3'-Hydroxyechinenone + 2 Oxidized ferredoxin + H2O (R07561, EC 1.14.15.24). Catalysed by beta-carotene 3-hydroxylase: J4771_06455.
- 3'-Hydroxyechinenone => Adonixanthin. 3'-Hydroxyechinenone + 2 Reduced ferredoxin + H+ + Oxygen <=> Adonixanthin + 2 Oxidized ferredoxin + H2O (R07569, EC 1.14.15.24). Catalysed by beta-carotene 3-hydroxylase: J4771_06455.
- Echinenone => 3-Hydroxyechinenone. Echinenone + 2 Reduced ferredoxin + H+ + Oxygen <=> 3-Hydroxyechinenone + 2 Oxidized ferredoxin + H2O (R07562, EC 1.14.15.24). Catalysed by beta-carotene 3-hydroxylase: J4771_06455.
- 3-Hydroxyechinenone => Adonixanthin. 3-Hydroxyechinenone + 2 Reduced ferredoxin + H+ + Oxygen <=> Adonixanthin + 2 Oxidized ferredoxin + H2O (R07570, EC 1.14.15.24). Catalysed by beta-carotene 3-hydroxylase: J4771_06455.

This pathway is Carotenoid biosynthesis - Candidatus Kaistella beijingensis.
KEGG pathway kbe00906
Class: Metabolism > Metabolism of terpenoids and polyketides
